Organism: Bos taurus

Inferred computationally, by protein orthology, from the curated human pathway; names of forms and residue numbers follow that pathway's proteins.

Steps, following the curated links (steps without a link are placed after those that make their inputs):

Step 1: CYP2E1 oxidizes APAP to NAPQI
NADPH + APAP + O2 + H+ => H2O + NAPQI + NADP+
Compartment: cytosol
Enzyme or catalyst: G3X7D6 [endoplasmic reticulum membrane], monooxygenase activity
Activators (+): isoniazid
Where:
  APAP = paracetamol [Guide to Pharmacology:5239]
  NAPQI = N-Acetyl-p-benzoquinonimine
  isoniazid = isoniazid [PubChem Compound:3767]
Evidence (PubMed): 27350943, 3584929, 2049229, 10741631, 9772215, 16530510, 8387297, 6713598, 8354023
Followed by: step 2

Step 2: GSTs transfer GSH to NAPQI to form APAP-SG
NAPQI + GSH => H2O + APAP-SG
Compartment: cytosol
Enzyme or catalyst: GSTM1,P1,T1 dimers, glutathione transferase activity (EC 2.5.1.18)
Where:
  GSH = glutathionate(1-)
  APAP-SG = acetaminophen glutathione conjugate
  GSTM1,P1,T1 dimers = any of GSTM1 dimer, GSTP1 dimer, GSTT1 dimer
  GSTM1 dimer = complex of 2 GSTM4(2-218)
  GSTP1 dimer = complex of 2 LOC281806
  GSTT1 dimer = complex of 2 GSTT1
Evidence (PubMed): 3395122
Follows, from another pathway: GSS:Mg2+ dimer synthesizes GSH
Followed by: step 3

Step 3: GGT dimers hydrolyse APAP-SG
H2O + APAP-SG => L-Glu + APAP-CysGly
Compartment: cytosol
Enzyme or catalyst: GGT dimers [plasma membrane], glutathione gamma-glutamate hydrolase (EC 3.4.19.13)
Where:
  L-Glu = L-glutamate(1-)
  APAP-CysGly = Paracetamol-Cys-Gly conjugate
  GGT dimers = any of GGT1 dimer, GGT5 dimer, GGT6 dimer, GGT7 dimer, GGT3P dimer
  GGT1 dimer = complex of GGT1(381-569), GGT1(1-380)
  GGT5 dimer = complex of GGT5(1-387), GGT5(388-586)
  GGT6 dimer = complex of GGT6(?-493) homologue A0A3Q1MFF5, A0A3Q1MFF5
  GGT7 dimer = complex of GGT7(1-472), GGT7(473-662)
  GGT3P dimer = complex of GGT3P(381-568) (GGT1), GGT1(1-380)
Evidence (PubMed): 9080, 18357469, 21712391, 19463, 2573352, 17924658, 23682772, 8813074
Followed by: step 4

Step 4: CNDP2:2Mn2+ dimer hydrolyses APAP-CysGly
H2O + APAP-CysGly => APAP-Cys + L-glycine
Compartment: cytosol
Enzyme or catalyst: CNDP2:2Mn2+ dimer, carboxypeptidase activity (EC 3.4.17.11)
Where:
  APAP-Cys = S-(5-acetamido-2-hydroxyphenyl)cysteine zwitterion
  L-glycine = glycine zwitterion
  CNDP2:2Mn2+ dimer = complex of 4 Mn2+, 2 CNDP2
Evidence (PubMed): 12473676
Followed by: step 6, step 5

Step 5: NAT1,2 acetylate APAP-Cys to APAP-Mer
APAP-Cys + Ac-CoA => APAP-Mer + CoA-SH
Compartment: cytosol
Enzyme or catalyst: NAT2 (NAT1), arylamine N-acetyltransferase activity (EC 2.3.1.5)
Where:
  Ac-CoA = acetyl-CoA(4-)
  APAP-Mer = S-(5-acetamido-2-hydroxyphenyl)-N-acetyl-L-cysteinate
  CoA-SH = coenzyme A(4-)
Evidence (PubMed): 9024171, 19842618
Followed by: step 6

Step 6: ABCC1,4,5 transport APAP-Cys,APAP-Mer from cytosol to extracellular region
H2O [cytosol] + APAP-Cys,APAP-Mer [cytosol] + ATP [cytosol] => Pi [cytosol] + APAP-Cys,APAP-Mer [extracellular region] + ADP [cytosol]
Enzyme or catalyst: ABCC1,4,5 [plasma membrane], ATPase-coupled transmembrane transporter activity (EC 7.2.2)
Where:
  APAP-Cys,APAP-Mer = any of APAP-Cys, APAP-Mer
  ABCC1,4,5 = any of ABCC1, LOC515333, ABCC5
Evidence (PubMed): 17627974

Step 7: UGTs glucuronate APAP to APAP-GlcA
APAP [cytosol] + UDP-GlcA [cytosol] => APAP-GlcA [endoplasmic reticulum lumen] + UDP [cytosol]
Enzyme or catalyst: Homologues of UGT2B15 [endoplasmic reticulum membrane], glucuronosyltransferase activity (EC 2.4.1.17)
Where:
  UDP-GlcA = UDP-alpha-D-glucuronate(3-)
  APAP-GlcA = acetaminophen O-beta-D-glucosiduronate
  Homologues of UGT2B15 = any of LOC100296421(24-530), LOC100138908(24-530), A0A3Q1MIN6(24-530), LOC100138004(24-530), UGT2B10(24-530)
Evidence (PubMed): 23462933, 16696573, 11714888, 21666065
Followed by: step 9, step 10

Step 8: SULT dimers sulfate APAP to APAP-SO3
APAP + PAPS => APAP-SO3 + PAP
Compartment: cytosol
Enzyme or catalyst: SULT dimers (APAP), sulfotransferase activity (EC 2.8.2)
Where:
  PAPS = 3'-phosphonato-5'-adenylyl sulfate(4-)
  APAP-SO3 = paracetamol sulfate
  PAP = adenosine 3',5'-bismonophosphate(4-)
  SULT dimers (APAP) = any of SULT1A1 dimer, SULT1E1 dimer, SULT2A1 dimer, SULT1C4 dimer
  SULT1A1 dimer = complex of 2 SULT1A1
  SULT1E1 dimer = complex of 2 SULT1E1
  SULT2A1 dimer = complex of 2 SULT2A1
  SULT1C4 dimer = complex of 2 LOC100300896
Evidence (PubMed): 26049587, 6950087, 18232020, 26067475
Followed by: step 9, step 10

Step 9: ABCC3,ABCC4 transport APAP-GlcA, APAP-SO3
APAP-GlcA, APAP-SO3 [cytosol] + H2O [cytosol] + ATP [cytosol] => Pi [cytosol] + ADP [cytosol] + APAP-GlcA, APAP-SO3 [extracellular region]
Enzyme or catalyst: ABCC3, ABCC4 [plasma membrane], ATPase-coupled transmembrane transporter activity (EC 7.2.2)
Where:
  APAP-GlcA, APAP-SO3 = any of APAP-GlcA, APAP-SO3
  ABCC3, ABCC4 = any of LOC515333, ABCC3
Evidence (PubMed): 23462933, 32472168, 20190787

Step 10: ABCC2,ABCG2 transport APAP-GlcA, APAP-SO3
APAP-GlcA, APAP-SO3 [cytosol] + H2O [cytosol] + ATP [cytosol] => Pi [cytosol] + ADP [cytosol] + APAP-GlcA, APAP-SO3 [extracellular region]
Enzyme or catalyst: ABCC2, ABCG2 tetramer [plasma membrane], ATPase-coupled transmembrane transporter activity (EC 7.2.2)
Where:
  ABCC2, ABCG2 tetramer = any of ABCC2, ABCG2 tetramer
  ABCG2 tetramer = complex of 4 HC-ABCG2
  HC-ABCG2: with L-cystine (cross-link) at 603
Evidence (PubMed): 23462933, 20190787, 22406294

Step 11: ACY1:Zn2+ dimer deacetylates NAC to L-Cys
NAC + H2O => acetate + L-Cys
Compartment: cytosol
Enzyme or catalyst: ACY1:Zn2+ dimer, aminoacylase activity (EC 3.5.1.14)
Where:
  NAC = N-acetyl-L-cysteinate
  L-Cys = L-cysteine zwitterion
  ACY1:Zn2+ dimer = complex of 2 ACY1, 4 Zn2+
Evidence (PubMed): 34171332, 22349737, 70646, 7469630
Leads on, in another pathway, to: GCL ligates L-Glu to L-Cys

Participating genes (26): A0A3Q1MFF5, A0A3Q1MIN6, ABCC1, ABCC2, ABCC3, ABCC5, ABCG2, ACY1, CNDP2, G3X7D6, GGT1, GGT5, GGT7, GSTM4, GSTT1, LOC100138004, LOC100138908, LOC100296421, LOC100300896, LOC281806, LOC515333, NAT1, SULT1A1, SULT1E1, SULT2A1, UGT2B10

Name of the pathway: APAP ADME
Reactome R-BTA-9753281; GO: xenobiotic metabolic process (GO:0006805)

Parent pathway: Drug ADME

Evidence (PubMed): 23462933, 23719833, 34278737, 7039926